Cell cycle organisation > DNA replication > preinitiation > origin recognition complex > component ORC1
Punica granatum, MapMan bin assignment (PLAZA 5.0)

Identifier: 13.2.1.1.1
Parent bin: Cell cycle organisation > DNA replication > preinitiation > origin recognition complex

Genes assigned to this bin (1):
- PGR119G1865
